Tyrosine metabolism - Amaranthus tricolor (tampala)
KEGG pathway atri00350
Organism: Amaranthus tricolor (tampala) (Eukaryotes > Plants > Eudicots > Amaranth family)
The steps and any description are KEGG's general ones. This genome's genes are matched to them by orthology.
Class: Metabolism > Amino acid metabolism

## Tyrosine degradation, tyrosine => homogentisate (module M00044, complete in this genome)
(1) L-Tyrosine <=> 3-(4-Hydroxyphenyl)pyruvate. L-Tyrosine + 2-Oxoglutarate <=> 3-(4-Hydroxyphenyl)pyruvate + L-Glutamate (R00734, EC 2.6.1.1, 2.6.1.5, 2.6.1.9). Catalysed by aspartate aminotransferase, chloroplastic: 130804649; tyrosine aminotransferase: 130821414, 130809475, 130801494; histidinol-phosphate aminotransferase: 130810473; aspartate aminotransferase, cytoplasmic: 130802846, 130814968; aspartate aminotransferase, mitochondrial: 130806227; bifunctional aspartate aminotransferase and glutamate/aspartate-prephenate aminotransferase: 130818043.
(2) 3-(4-Hydroxyphenyl)pyruvate => Homogentisate. 3-(4-Hydroxyphenyl)pyruvate + Oxygen <=> Homogentisate + CO2 (R02521, EC 1.13.11.27). Catalysed by 4-hydroxyphenylpyruvate dioxygenase: 130800400, 130802891.
(3) Homogentisate => 4-Maleylacetoacetate. Homogentisate + Oxygen <=> 4-Maleylacetoacetate (R02519, EC 1.13.11.5). Catalysed by homogentisate 1,2-dioxygenase: 130817609.
(4) 4-Maleylacetoacetate <=> 4-Fumarylacetoacetate (R03181, EC 5.2.1.2). Catalysed by maleylacetoacetate isomerase: 130821816, 130821817, 130807861, 130809684.
(5) 4-Fumarylacetoacetate => Acetoacetate + Fumarate. Acetoacetate + Fumarate <=> 4-Fumarylacetoacetate + H2O (R01364, EC 3.7.1.2). Catalysed by fumarylacetoacetase: 130815082.

## Further reactions
* 3,4-Dihydroxy-L-phenylalanine => Dopamine. 3,4-Dihydroxy-L-phenylalanine <=> Dopamine + CO2 (R02080, EC 4.1.1.28). Catalysed by aromatic-L-amino-acid/L-tryptophan decarboxylase: 130805690, 130813930, 130816146, 130817294.
* L-Tyrosine => 3,4-Dihydroxy-L-phenylalanine. Oxygen + 2 L-Tyrosine <=> 2 3,4-Dihydroxy-L-phenylalanine (R00031, EC 1.10.3.1). Catalysed by polyphenol oxidase: 130823561, 130809351.
* 3,4-Dihydroxy-L-phenylalanine => Dopaquinone. Oxygen + 2 3,4-Dihydroxy-L-phenylalanine <=> 2 Dopaquinone + 2 H2O (R00045, EC 1.10.3.1). Catalysed by polyphenol oxidase: 130823561, 130809351.
* 3-(3,4-Dihydroxyphenyl)pyruvate => (R)-3-(3,4-Dihydroxyphenyl)lactate. (R)-3-(3,4-Dihydroxyphenyl)lactate + NAD+ <=> 3-(3,4-Dihydroxyphenyl)pyruvate + NADH + H+ (R03373, EC 1.1.1.237). Catalysed by hydroxyphenylpyruvate reductase: 130805325.
* 3-(3,4-Dihydroxyphenyl)pyruvate => (R)-3-(3,4-Dihydroxyphenyl)lactate. (R)-3-(3,4-Dihydroxyphenyl)lactate + NADP+ <=> 3-(3,4-Dihydroxyphenyl)pyruvate + NADPH + H+ (R12252, EC 1.1.1.237). Catalysed by hydroxyphenylpyruvate reductase: 130805325.
* L-Tyrosine => Tyramine. L-Tyrosine <=> Tyramine + CO2 (R00736, EC 4.1.1.28). Catalysed by aromatic-L-amino-acid/L-tryptophan decarboxylase: 130805690, 130813930, 130816146, 130817294.
* Tyramine => 4-Hydroxyphenylacetaldehyde. Tyramine + H2O + Oxygen <=> 4-Hydroxyphenylacetaldehyde + Ammonia + Hydrogen peroxide (R02382, EC 1.4.3.21). Catalysed by primary-amine oxidase: 130805152, 130820282, 130825294, 130800052.
* 3-Fumarylpyruvate => Pyruvate + Fumarate. 3-Fumarylpyruvate + H2O <=> Fumarate + Pyruvate (R01085, EC 3.7.1.5). Catalysed by acylpyruvate hydrolase: 130825931, 130813840.
* L-Tyrosine => Dopaquinone. 3,4-Dihydroxy-L-phenylalanine + L-Tyrosine + Oxygen <=> Dopaquinone + 3,4-Dihydroxy-L-phenylalanine + H2O (R02078, EC 1.10.3.1). Catalysed by polyphenol oxidase: 130823561, 130809351.
* 3-(4-Hydroxyphenyl)pyruvate <=> 2-Hydroxy-3-(4-hydroxyphenyl)propenoate (R03342, EC 5.3.2.1). Catalysed by phenylpyruvate tautomerase: 130827673, 130803626.
* Dopamine => 3,4-Dihydroxyphenylacetaldehyde. Dopamine + H2O + Oxygen <=> 3,4-Dihydroxyphenylacetaldehyde + Ammonia + Hydrogen peroxide (R04300, EC 1.4.3.21). Catalysed by primary-amine oxidase: 130805152, 130820282, 130825294, 130800052.
* (R)-3-(4-Hydroxyphenyl)lactate <=> 3-(4-Hydroxyphenyl)pyruvate. (R)-3-(4-Hydroxyphenyl)lactate + NAD+ <=> 3-(4-Hydroxyphenyl)pyruvate + NADH + H+ (R03337, EC 1.1.1.237). Catalysed by hydroxyphenylpyruvate reductase: 130805325.
* (R)-3-(4-Hydroxyphenyl)lactate <=> 3-(4-Hydroxyphenyl)pyruvate. (R)-3-(4-Hydroxyphenyl)lactate + NADP+ <=> 3-(4-Hydroxyphenyl)pyruvate + NADPH + H+ (R03339, EC 1.1.1.237). Catalysed by hydroxyphenylpyruvate reductase: 130805325.
* 3,4-Dihydroxyphenylethyleneglycol <=> 3,4-Dihydroxymandelaldehyde. 3,4-Dihydroxyphenylethyleneglycol + NAD+ <=> 3,4-Dihydroxymandelaldehyde + NADH + H+ (R04880, EC 1.1.1.1). Catalysed by alcohol dehydrogenase: 130824381; S-(hydroxymethyl)glutathione dehydrogenase / alcohol dehydrogenase: 130797442, 130797443, 130827720, 130813185; alcohol dehydrogenase class-P: 130811509, 130813130.

## Compounds on the reference map, across all species
Pyruvate; Succinate; L-Tyrosine; Fumarate; Phenol; Acetoacetate; Succinate semialdehyde; 3,4-Dihydroxy-L-phenylalanine; Tyramine; Hydroquinone; Homogentisate; L-Noradrenaline; 2,5-Dihydroxybenzoate; 4-Hydroxyphenylacetate; L-Adrenaline; 4-Coumarate; Dopaquinone; 4-Maleylacetoacetate; 3,5-Diiodo-L-tyrosine; 4-Fumarylacetoacetate; 3,4-Dihydroxyphenylacetate; 3-(4-Hydroxyphenyl)pyruvate; Maleic acid; L-Dopachrome; Thyroxine; Rosmarinate; Maleylpyruvate; N-Methyltyramine; Triiodothyronine; 3-Fumarylpyruvate; 3-Iodo-L-tyrosine; 2-Oxohept-3-enedioate; 4-Chlorophenylacetate; Dopamine; 4-Hydroxyphenylacetaldehyde; (R)-3-(4-Hydroxyphenyl)lactate; 3,4-Dihydroxyphenylacetaldehyde; 3-(3,4-Dihydroxyphenyl)pyruvate; 5-Carboxy-2-oxohept-3-enedioate; 5,6-Dihydroxyindole-2-carboxylate; 5-Carboxymethyl-2-hydroxymuconate; 3-Amino-3-(4-hydroxyphenyl)propanoate; 2-Hydroxy-5-carboxymethylmuconate semialdehyde; 4-(L-Alanin-3-yl)-2-hydroxy-cis,cis-muconate 6-semialdehyde; 5-(L-Alanin-3-yl)-2-hydroxy-cis,cis-muconate 6-semialdehyde; 4-Hydroxyphenylacetyl-CoA; 2-Hydroxy-3-(4-hydroxyphenyl)propenoate; 3,4-Dihydroxyphenylethyleneglycol; 3,4-Dihydroxymandelaldehyde; 5,6-Dihydroxyindole; Indole-5,6-quinone; 3,4-Dihydroxymandelate; 3-Methoxy-4-hydroxyphenylacetaldehyde; Homovanillate; 3-Methoxy-4-hydroxyphenylglycolaldehyde; 3-Methoxy-4-hydroxymandelate; Gentisate aldehyde; 3-Methoxytyramine; L-Metanephrine; L-Normetanephrine; 3-Hydroxyphenylacetate; 3-Methoxy-4-hydroxyphenylethyleneglycol; 4-Hydroxyphenylacetylglutamic acid; p-Hydroxyphenylacetylglycine; 2-Hydroxyhepta-2,4-dienedioate; 2-Carboxy-2,3-dihydro-5,6-dihydroxyindole; 4-Hydroxyphenylethanol; Salidroside; Stizolobate; Stizolobinate; Hordenine; 2,4-Dihydroxyhept-2-enedioate; 3,4-Dihydroxyphenylpropanoate; Cysteinyldopa; Phaeomelanin; Eumelanin; 5,6-Indolequinone-2-carboxylic acid; (R)-3-(3,4-Dihydroxyphenyl)lactate

## Modules complete in this genome
* Tyrosine degradation, tyrosine => homogentisate (M00044)

## Related pathways
* Citrate cycle (TCA cycle); Phenylalanine metabolism; Phenylalanine, tyrosine and tryptophan biosynthesis; Pyruvate metabolism; Butanoate metabolism; Phenylpropanoid biosynthesis; Isoquinoline alkaloid biosynthesis
